L-proline biosynthesis in Elizabethkingia occulta

Class: Amino-acid biosynthesis. Proteins placed by automatic annotation (unreviewed entries).

Sub-pathway: L-proline from L-glutamate 5-semialdehyde
Step 1 of 1: pyrroline-5-carboxylate reductase (EC 1.5.1.2). Genes: proC (BAZ10_08580, A0A1T3MCB7)
  L-proline + NADP(+) = (S)-1-pyrroline-5-carboxylate + NADPH + 2 H(+) [RHEA:14109]
  L-proline + NAD(+) = (S)-1-pyrroline-5-carboxylate + NADH + 2 H(+) [RHEA:14105]

Not placed at a step:
Other members. Genes: BAZ10_03685 (A0A1T3MKK8)
